Pyruvate metabolism in Nocardia vermiculata NBRC 100427
Subsystem of EMBL GEMs Nocardia vermiculata NBRC 100427, a genome-scale metabolic model of Nocardia vermiculata NBRC 100427. It holds 12 reactions and 14 genes.
The model file names no subsystems; reactions are grouped by the subsystem or pathway that their identifiers have in BiGG, VMH, KEGG or MetaCyc, so a group may be only a fragment of its pathway.

1. Acetate kinase, EC 2.7.2.15
   Acetate + ATP <-> Acetyl phosphate + ADP  (cytosol)
   Genes: WP_067878065.1

2. Phosphotransacetylase, EC 2.3.1.8
   Acetyl-CoA + Phosphate <-> Acetyl phosphate + CoA  (cytosol)
   Genes: WP_067878068.1

3. Acetyl-CoA synthetase, EC 6.2.1.1
   Acetate + ATP + CoA -> Acetyl-CoA + AMP + Diphosphate  (cytosol)
   Genes: WP_067870238.1 or WP_067870783.1

4. Acetaldehyde dehydrogenase (acetylating), EC 1.2.1.10
   Acetaldehyde + CoA + NAD+ <-> Acetyl-CoA + H+ + NADH  (cytosol)
   Genes: WP_067870870.1 or WP_084474865.1

5. Aldose reductase (acetol)
   Acetol + H+ + NADPH -> (S)-Propane-1,2-diol + NADP+  (cytosol)

6. (S)-Malate:(acceptor) oxidoreductase, EC 1.1.5.4
   FAD + L-Malate -> FADH2 + Oxaloacetate  (cytosol)
   Genes: WP_067876600.1

7. D-Lactaldehyde NAD+ oxidoreductase (glutathione-formylating)
   Reduced glutathione + D-Lactaldehyde + NAD+ <-> H+ + (R)-S-Lactoylglutathione + NADH  (cytosol)
   Genes: WP_067868853.1 or WP_067873543.1

8. L LACD
   L-Lactate + 2 Ferricytochrome c -> Pyruvate + 2 Ferrocytochrome c C42H53FeN8O6S2  (cytosol)
   Genes: WP_067871359.1

9. Pyruvate Oxidase (2)
   H+ + H2O + 1.5 O2 + Phosphate + Pyruvate -> Acetyl phosphate + CO2 + 2 Hydrogen peroxide  (cytosol)
   Genes: WP_067880272.1

10. Pyruvate decarboxylase, EC 4.1.1.1
   H+ + Pyruvate -> Acetaldehyde + CO2  (cytosol)
   Genes: WP_067878555.1

11. Alcohol dehydrogenase  reverse rxn  acetaldehyde   ethanol, EC 1.1.1.71
   Acetaldehyde + H+ + NADH -> Ethanol + NAD+  (cytosol)
   Genes: WP_067881646.1

12. Alcohol dehydrogenase (ethanol), EC 1.1.1.71
   Ethanol + NAD+ <-> Acetaldehyde + H+ + NADH  (cytosol)
   Genes: WP_067868853.1 or WP_067873543.1 or WP_067881646.1 or WP_067881664.1